Folate metabolism in Campylobacter coli 14983A
Subsystem of AGORA2 Campylobacter coli 14983A, a genome-scale metabolic model of Campylobacter coli 14983A, version 2.01. It holds 22 reactions and 12 genes.

1. 4-amino-4-deoxychorismate synthase (ADCS), EC 2.6.1.85
   chorismate + L-glutamine -> 4-amino-4-deoxychorismate + L-glutamate  (cytosol)
   Genes: CC14983A_RS04905 or CC14983A_RS07830 or CC14983A_RS04910
   MetaNetX MNXR30623

2. 4-aminobenzoate synthase (ADCL), EC 4.1.3.38
   4-amino-4-deoxychorismate -> 4-Aminobenzoate + H+ + Pyruvate  (cytosol)
   Genes: CC14983A_RS04910
   MetaNetX MNXR467

3. dihydropteroate synthase (DHPS), EC 2.5.1.15
   2-Amino-4-hydroxy-6-hydroxymethyl-7,8-dihydropteridine + 4-Aminobenzoate -> Dihydropteroate + H2O  (cytosol)
   Genes: CC14983A_RS02510
   MetaNetX MNXR1587

4. dihydrofolate synthase (DHFS), EC 6.3.2.12
   ATP + Dihydropteroate + L-glutamate -> ADP + 7,8-Dihydrofolate + H+ + phosphate  (cytosol)
   Genes: CC14983A_RS03465 and CC14983A_RS03465
   MetaNetX MNXR32670

5. dihydrofolate reductase (DHFOR2), EC 1.5.1.3
   7,8-Dihydrofolate + NADP+ <-> Folate + NADPH  (cytosol)
   Genes: CC14983A_RS02510
   MetaNetX MNXR2269

6. Dihydrofolate Reductase (DHFR), EC 1.5.1.3
   7,8-Dihydrofolate + H+ + NADPH <-> NADP+ + 5,6,7,8-Tetrahydrofolate  (cytosol)
   Genes: CC14983A_RS02510
   Rhea 15012; KEGG R00939; MetaNetX MNXR97401

7. TetrahydrofolateL-glutamate gamma-ligase (ADP-forming) (FPGS_tm), EC 6.3.2.17
   ATP + L-glutamate + 5,6,7,8-Tetrahydrofolate -> ADP + H+ + phosphate + Tetrahydrofolyl-[Glu](2)  (cytosol)
   Genes: CC14983A_RS03465 and CC14983A_RS03465
   MetaNetX MNXR82872

8. Glycine Cleavage System (GLYCL), EC 2.1.2.10
   Glycine + NAD+ + 5,6,7,8-Tetrahydrofolate -> CO2 + 5,10-Methylenetetrahydrofolate + NADH + Ammonium  (cytosol)
   MetaNetX MNXR83036

9. methylenetetrahydrofolate reductase NADPH2 (METFR), EC 1.5.1.20
   5-Methyltetrahydrofolate + NADP+ <-> 2 H+ + 5,10-Methylenetetrahydrofolate + NADPH  (cytosol)
   Genes: CC14983A_RS02955
   MetaNetX MNXR3645

10. Methylenetetrahydrofolate Dehydrogenase (NADP) (MTHFD), EC 1.5.1.5
   5,10-Methylenetetrahydrofolate + NADP+ <-> 5,10-Methenyltetrahydrofolate + NADPH  (cytosol)
   Genes: CC14983A_RS05225 and CC14983A_RS05225
   Rhea 22815; KEGG R01220; MetaNetX MNXR101749

11. Methenyltetrahydrofolate Cyclohydrolase (MTHFC), EC 3.5.4.9
   H2O + 5,10-Methenyltetrahydrofolate <-> 10-Formyltetrahydrofolate + H+  (cytosol)
   Genes: CC14983A_RS05225 and CC14983A_RS05225
   Rhea 23703; KEGG R01655; MetaNetX MNXR101748

12. Folylpolyglutamate Synthetase (10Fthf) (FPGS7), EC 6.3.2.17
   10-Formyltetrahydrofolate + ATP + 4 L-glutamate -> 10-formyltetrahydrofolate-[Glu](5) + ADP + 3 H2O + H+ + phosphate  (cytosol)
   Genes: CC14983A_RS03465 and CC14983A_RS03465
   MetaNetX MNXR81305

13. formyltetrahydrofolate deformylase (FTHFD), EC 3.5.1.10
   10-Formyltetrahydrofolate + H2O -> Formate + H+ + 5,6,7,8-Tetrahydrofolate  (cytosol)
   Genes: CC14983A_RS05535
   MetaNetX MNXR2317

14. dihydropteroate synthase (FOLD3), EC 2.5.1.15
   2-Amino-4-hydroxy-6-hydroxymethyl-7,8-dihydropteridine diphosphate + 4-Aminobenzoate -> Dihydropteroate + Diphosphate  (cytosol)
   Genes: CC14983A_RS02510
   MetaNetX MNXR69004

15. alkaline phosphatase (Dihydroneopterin) (AKP1), EC 3.1.3.1
   7,8-dihydroneopterin 3-triphosphate(4-) + 3 H2O -> Dihydroneopterin + 2 H+ + 3 phosphate  (cytosol)
   MetaNetX MNXR603

16. dihydroneopterin aldolase (DHNPA), EC 4.1.2.25
   Dihydroneopterin -> 2-Amino-4-hydroxy-6-hydroxymethyl-7,8-dihydropteridine + glycolaldehyde  (cytosol)
   Genes: CC14983A_RS07780
   MetaNetX MNXR1567

17. 2-amino-4-hydroxy-6-hydroxymethyldihydropteridine diphosphokinase (HPPK), EC 2.7.6.3
   2-Amino-4-hydroxy-6-hydroxymethyl-7,8-dihydropteridine + ATP -> 2-Amino-4-hydroxy-6-hydroxymethyl-7,8-dihydropteridine diphosphate + AMP + H+  (cytosol)
   Genes: CC14983A_RS00335
   MetaNetX MNXR55638

18. 5-Formethyltetrahydrofolate Cyclo-Ligase (FTHFCL), EC 6.3.3.2
   5-formyltetrahydrofolate(2-) + ATP -> ADP + 5,10-Methenyltetrahydrofolate + phosphate  (cytosol)
   Genes: CC14983A_RS02905
   Rhea 10491; KEGG R02301; MetaNetX MNXR99668

19. GTP 7, 8-8, 9-Dihydrolase (r0120), EC 3.5.4.16
   GTP + H2O -> Formamidopyrimidine nucleoside triphosphate  (cytosol)
   Genes: CC14983A_RS08575
   MetaNetX MNXR2834

20. Formamidopyrimidine Nucleoside Triphosphate 7, 8-8, 9-Dihydrolase (r0775), EC 3.5.4.16
   Formamidopyrimidine nucleoside triphosphate + H2O -> 2,5-Diaminopyrimidine nucleoside triphosphate + Formate + H+  (cytosol)
   Genes: CC14983A_RS08575
   MetaNetX MNXR85297

21. GTP 7, 8-8, 9-Dihydrolase (r0777), EC 3.5.4.16
   2,5-Diaminopyrimidine nucleoside triphosphate -> 2,5-Diamino-6-(5-triphosphoryl-3,4-trihydroxy-2-oxopentyl)- amino-4-oxopyrimidine  (cytosol)
   Genes: CC14983A_RS08575
   MetaNetX MNXR74388

22. 2-Amino-4-Hydroxy-6- (Erythro-1, 2, 3-Trihydroxypropyl) Dihydropteridine Triphosphate 7, 8-8, 9-Dihydrolase (r0708), EC 3.5.4.16
   7,8-dihydroneopterin 3-triphosphate(4-) + H2O -> 2,5-Diamino-6-(5-triphosphoryl-3,4-trihydroxy-2-oxopentyl)- amino-4-oxopyrimidine  (cytosol)
   Genes: CC14983A_RS08575
   MetaNetX MNXR74304

Genes: CC14983A_RS04910, CC14983A_RS04905, CC14983A_RS07830, CC14983A_RS02510, CC14983A_RS03465, CC14983A_RS07780, CC14983A_RS02905, CC14983A_RS05535, CC14983A_RS00335, CC14983A_RS02955, CC14983A_RS05225, CC14983A_RS08575